Organism: Fragaria vesca
Source: PlantRegMap (part 1 of 3)
Method: promoter scan with the factor's binding motif, no further support

Genes with the motif in their promoter (3352):
gene00090-v1.0-hybrid, gene00092-v1.0-hybrid, gene00100-v1.0-hybrid, gene00129-v1.0-hybrid, gene00132-v1.0-hybrid, gene00142-v1.0-hybrid, gene00143-v1.0-hybrid, gene00158-v1.0-hybrid, gene00171-v1.0-hybrid, gene00190-v1.0-hybrid, gene00197-v1.0-hybrid, gene00213-v1.0-hybrid, gene00235-v1.0-hybrid, gene00236-v1.0-hybrid, gene00243-v1.0-hybrid, gene00244-v1.0-hybrid, gene00266-v1.0-hybrid, gene00272-v1.0-hybrid, gene00273-v1.0-hybrid, gene00274-v1.0-hybrid, gene00287-v1.0-hybrid, gene00301-v1.0-hybrid, gene00322-v1.0-hybrid, gene00325-v1.0-hybrid, gene00334-v1.0-hybrid,
gene00340-v1.0-hybrid, gene00352-v1.0-hybrid, gene00365-v1.0-hybrid, gene00389-v1.0-hybrid, gene00395-v1.0-hybrid, gene00411-v1.0-hybrid, gene00414-v1.0-hybrid, gene00417-v1.0-hybrid, gene00437-v1.0-hybrid, gene00449-v1.0-hybrid, gene00481-v1.0-hybrid, gene00516-v1.0-hybrid, gene00526-v1.0-hybrid, gene00542-v1.0-hybrid, gene00543-v1.0-hybrid, gene00546-v1.0-hybrid, gene00548-v1.0-hybrid, gene00556-v1.0-hybrid, gene00560-v1.0-hybrid, gene00568-v1.0-hybrid, gene00577-v1.0-hybrid, gene00578-v1.0-hybrid, gene00579-v1.0-hybrid, gene00580-v1.0-hybrid, gene00582-v1.0-hybrid,
gene00613-v1.0-hybrid, gene00623-v1.0-hybrid, gene00627-v1.0-hybrid, gene00629-v1.0-hybrid, gene00632-v1.0-hybrid, gene00650-v1.0-hybrid, gene00684-v1.0-hybrid, gene00685-v1.0-hybrid, gene00690-v1.0-hybrid, gene00697-v1.0-hybrid, gene00702-v1.0-hybrid, gene00711-v1.0-hybrid, gene00712-v1.0-hybrid, gene00716-v1.0-hybrid, gene00730-v1.0-hybrid, gene00737-v1.0-hybrid, gene00740-v1.0-hybrid, gene00746-v1.0-hybrid, gene00747-v1.0-hybrid, gene00754-v1.0-hybrid, gene00758-v1.0-hybrid, gene00763-v1.0-hybrid, gene00772-v1.0-hybrid, gene00773-v1.0-hybrid, gene00774-v1.0-hybrid,
gene00783-v1.0-hybrid, gene00788-v1.0-hybrid, gene00792-v1.0-hybrid, gene00793-v1.0-hybrid, gene00804-v1.0-hybrid, gene00822-v1.0-hybrid, gene00826-v1.0-hybrid, gene00835-v1.0-hybrid, gene00843-v1.0-hybrid, gene00848-v1.0-hybrid, gene00849-v1.0-hybrid, gene00850-v1.0-hybrid, gene00869-v1.0-hybrid, gene00879-v1.0-hybrid, gene00890-v1.0-hybrid, gene00903-v1.0-hybrid, gene00916-v1.0-hybrid, gene00945-v1.0-hybrid, gene00946-v1.0-hybrid, gene00965-v1.0-hybrid, gene00974-v1.0-hybrid, gene00993-v1.0-hybrid, gene01052-v1.0-hybrid, gene01053-v1.0-hybrid, gene01069-v1.0-hybrid,
gene01086-v1.0-hybrid, gene01100-v1.0-hybrid, gene01115-v1.0-hybrid, gene01118-v1.0-hybrid, gene01119-v1.0-hybrid, gene01135-v1.0-hybrid, gene01142-v1.0-hybrid, gene01147-v1.0-hybrid, gene01159-v1.0-hybrid, gene01162-v1.0-hybrid, gene01169-v1.0-hybrid, gene01178-v1.0-hybrid, gene01194-v1.0-hybrid, gene01201-v1.0-hybrid, gene01205-v1.0-hybrid, gene01206-v1.0-hybrid, gene01207-v1.0-hybrid, gene01208-v1.0-hybrid, gene01220-v1.0-hybrid, gene01236-v1.0-hybrid, gene01241-v1.0-hybrid, gene01245-v1.0-hybrid, gene01248-v1.0-hybrid, gene01260-v1.0-hybrid, gene01261-v1.0-hybrid,
gene01277-v1.0-hybrid, gene01278-v1.0-hybrid, gene01280-v1.0-hybrid, gene01308-v1.0-hybrid, gene01314-v1.0-hybrid, gene01325-v1.0-hybrid, gene01326-v1.0-hybrid, gene01330-v1.0-hybrid, gene01349-v1.0-hybrid, gene01351-v1.0-hybrid, gene01353-v1.0-hybrid, gene01354-v1.0-hybrid, gene01373-v1.0-hybrid, gene01389-v1.0-hybrid, gene01394-v1.0-hybrid, gene01395-v1.0-hybrid, gene01438-v1.0-hybrid, gene01451-v1.0-hybrid, gene01454-v1.0-hybrid, gene01467-v1.0-hybrid, gene01470-v1.0-hybrid, gene01473-v1.0-hybrid, gene01474-v1.0-hybrid, gene01477-v1.0-hybrid, gene01502-v1.0-hybrid,
gene01504-v1.0-hybrid, gene01507-v1.0-hybrid, gene01508-v1.0-hybrid, gene01512-v1.0-hybrid, gene01520-v1.0-hybrid, gene01525-v1.0-hybrid, gene01533-v1.0-hybrid, gene01549-v1.0-hybrid, gene01560-v1.0-hybrid, gene01563-v1.0-hybrid, gene01575-v1.0-hybrid, gene01580-v1.0-hybrid, gene01581-v1.0-hybrid, gene01590-v1.0-hybrid, gene01602-v1.0-hybrid, gene01603-v1.0-hybrid, gene01604-v1.0-hybrid, gene01615-v1.0-hybrid, gene01618-v1.0-hybrid, gene01624-v1.0-hybrid, gene01646-v1.0-hybrid, gene01668-v1.0-hybrid, gene01679-v1.0-hybrid, gene01680-v1.0-hybrid, gene01708-v1.0-hybrid,
gene01721-v1.0-hybrid, gene01726-v1.0-hybrid, gene01757-v1.0-hybrid, gene01771-v1.0-hybrid, gene01778-v1.0-hybrid, gene01784-v1.0-hybrid, gene01785-v1.0-hybrid, gene01805-v1.0-hybrid, gene01814-v1.0-hybrid, gene01818-v1.0-hybrid, gene01828-v1.0-hybrid, gene01832-v1.0-hybrid, gene01850-v1.0-hybrid, gene01851-v1.0-hybrid, gene01855-v1.0-hybrid, gene01856-v1.0-hybrid, gene01861-v1.0-hybrid, gene01868-v1.0-hybrid, gene01875-v1.0-hybrid, gene01883-v1.0-hybrid, gene01886-v1.0-hybrid, gene01904-v1.0-hybrid, gene01908-v1.0-hybrid, gene01911-v1.0-hybrid, gene01919-v1.0-hybrid,
gene01932-v1.0-hybrid, gene01959-v1.0-hybrid, gene01963-v1.0-hybrid, gene01982-v1.0-hybrid, gene02000-v1.0-hybrid, gene02001-v1.0-hybrid, gene02021-v1.0-hybrid, gene02022-v1.0-hybrid, gene02033-v1.0-hybrid, gene02049-v1.0-hybrid, gene02055-v1.0-hybrid, gene02056-v1.0-hybrid, gene02112-v1.0-hybrid, gene02114-v1.0-hybrid, gene02118-v1.0-hybrid, gene02121-v1.0-hybrid, gene02132-v1.0-hybrid, gene02140-v1.0-hybrid, gene02167-v1.0-hybrid, gene02171-v1.0-hybrid, gene02199-v1.0-hybrid, gene02200-v1.0-hybrid, gene02211-v1.0-hybrid, gene02218-v1.0-hybrid, gene02234-v1.0-hybrid,
gene02240-v1.0-hybrid, gene02241-v1.0-hybrid, gene02254-v1.0-hybrid, gene02263-v1.0-hybrid, gene02267-v1.0-hybrid, gene02287-v1.0-hybrid, gene02293-v1.0-hybrid, gene02294-v1.0-hybrid, gene02305-v1.0-hybrid, gene02306-v1.0-hybrid, gene02307-v1.0-hybrid, gene02314-v1.0-hybrid, gene02327-v1.0-hybrid, gene02329-v1.0-hybrid, gene02353-v1.0-hybrid, gene02373-v1.0-hybrid, gene02382-v1.0-hybrid, gene02386-v1.0-hybrid, gene02394-v1.0-hybrid, gene02399-v1.0-hybrid, gene02404-v1.0-hybrid, gene02413-v1.0-hybrid, gene02443-v1.0-hybrid, gene02454-v1.0-hybrid, gene02457-v1.0-hybrid,
gene02460-v1.0-hybrid, gene02478-v1.0-hybrid, gene02489-v1.0-hybrid, gene02490-v1.0-hybrid, gene02506-v1.0-hybrid, gene02510-v1.0-hybrid, gene02513-v1.0-hybrid, gene02525-v1.0-hybrid, gene02526-v1.0-hybrid, gene02528-v1.0-hybrid, gene02552-v1.0-hybrid, gene02559-v1.0-hybrid, gene02561-v1.0-hybrid, gene02562-v1.0-hybrid, gene02579-v1.0-hybrid, gene02593-v1.0-hybrid, gene02594-v1.0-hybrid, gene02595-v1.0-hybrid, gene02596-v1.0-hybrid, gene02604-v1.0-hybrid, gene02608-v1.0-hybrid, gene02609-v1.0-hybrid, gene02626-v1.0-hybrid, gene02632-v1.0-hybrid, gene02666-v1.0-hybrid,
gene02684-v1.0-hybrid, gene02685-v1.0-hybrid, gene02690-v1.0-hybrid, gene02692-v1.0-hybrid, gene02704-v1.0-hybrid, gene02716-v1.0-hybrid, gene02718-v1.0-hybrid, gene02724-v1.0-hybrid, gene02736-v1.0-hybrid, gene02782-v1.0-hybrid, gene03004-v1.0-hybrid, gene03038-v1.0-hybrid, gene03060-v1.0-hybrid, gene03061-v1.0-hybrid, gene03068-v1.0-hybrid, gene03080-v1.0-hybrid, gene03092-v1.0-hybrid, gene03097-v1.0-hybrid, gene03098-v1.0-hybrid, gene03131-v1.0-hybrid, gene03133-v1.0-hybrid, gene03140-v1.0-hybrid, gene03145-v1.0-hybrid, gene03169-v1.0-hybrid, gene03174-v1.0-hybrid,
gene03181-v1.0-hybrid, gene03191-v1.0-hybrid, gene03200-v1.0-hybrid, gene03204-v1.0-hybrid, gene03205-v1.0-hybrid, gene03210-v1.0-hybrid, gene03212-v1.0-hybrid, gene03238-v1.0-hybrid, gene03257-v1.0-hybrid, gene03292-v1.0-hybrid, gene03300-v1.0-hybrid, gene03309-v1.0-hybrid, gene03310-v1.0-hybrid, gene03312-v1.0-hybrid, gene03315-v1.0-hybrid, gene03320-v1.0-hybrid, gene03324-v1.0-hybrid, gene03334-v1.0-hybrid, gene03361-v1.0-hybrid, gene03373-v1.0-hybrid, gene03374-v1.0-hybrid, gene03381-v1.0-hybrid, gene03416-v1.0-hybrid, gene03431-v1.0-hybrid, gene03443-v1.0-hybrid,
gene03444-v1.0-hybrid, gene03446-v1.0-hybrid, gene03453-v1.0-hybrid, gene03467-v1.0-hybrid, gene03469-v1.0-hybrid, gene03476-v1.0-hybrid, gene03479-v1.0-hybrid, gene03504-v1.0-hybrid, gene03529-v1.0-hybrid, gene03530-v1.0-hybrid, gene03541-v1.0-hybrid, gene03584-v1.0-hybrid, gene03590-v1.0-hybrid, gene03591-v1.0-hybrid, gene03601-v1.0-hybrid, gene03612-v1.0-hybrid, gene03624-v1.0-hybrid, gene03631-v1.0-hybrid, gene03639-v1.0-hybrid, gene03640-v1.0-hybrid, gene03642-v1.0-hybrid, gene03646-v1.0-hybrid, gene03669-v1.0-hybrid, gene03670-v1.0-hybrid, gene03675-v1.0-hybrid,
gene03700-v1.0-hybrid, gene03704-v1.0-hybrid, gene03715-v1.0-hybrid, gene03775-v1.0-hybrid, gene03788-v1.0-hybrid, gene03795-v1.0-hybrid, gene03823-v1.0-hybrid, gene03824-v1.0-hybrid, gene03840-v1.0-hybrid, gene03851-v1.0-hybrid, gene03867-v1.0-hybrid, gene03870-v1.0-hybrid, gene03872-v1.0-hybrid, gene03873-v1.0-hybrid, gene03878-v1.0-hybrid, gene03880-v1.0-hybrid, gene03889-v1.0-hybrid, gene03897-v1.0-hybrid, gene03907-v1.0-hybrid, gene03914-v1.0-hybrid, gene03931-v1.0-hybrid, gene03935-v1.0-hybrid, gene03939-v1.0-hybrid, gene03947-v1.0-hybrid, gene03966-v1.0-hybrid,
gene03968-v1.0-hybrid, gene03972-v1.0-hybrid, gene04172-v1.0-hybrid, gene04173-v1.0-hybrid, gene04222-v1.0-hybrid, gene04249-v1.0-hybrid, gene04266-v1.0-hybrid, gene04272-v1.0-hybrid, gene04281-v1.0-hybrid, gene04284-v1.0-hybrid, gene04287-v1.0-hybrid, gene04288-v1.0-hybrid, gene04317-v1.0-hybrid, gene04322-v1.0-hybrid, gene04323-v1.0-hybrid, gene04326-v1.0-hybrid, gene04335-v1.0-hybrid, gene04337-v1.0-hybrid, gene04377-v1.0-hybrid, gene04387-v1.0-hybrid, gene04391-v1.0-hybrid, gene04395-v1.0-hybrid, gene04396-v1.0-hybrid, gene04418-v1.0-hybrid, gene04444-v1.0-hybrid,
gene04447-v1.0-hybrid, gene04457-v1.0-hybrid, gene04464-v1.0-hybrid, gene04474-v1.0-hybrid, gene04479-v1.0-hybrid, gene04500-v1.0-hybrid, gene04506-v1.0-hybrid, gene04524-v1.0-hybrid, gene04541-v1.0-hybrid, gene04556-v1.0-hybrid, gene04559-v1.0-hybrid, gene04773-v1.0-hybrid, gene04778-v1.0-hybrid, gene04788-v1.0-hybrid, gene04791-v1.0-hybrid, gene04797-v1.0-hybrid, gene04810-v1.0-hybrid, gene04824-v1.0-hybrid, gene04826-v1.0-hybrid, gene04827-v1.0-hybrid, gene04834-v1.0-hybrid, gene04835-v1.0-hybrid, gene04842-v1.0-hybrid, gene04845-v1.0-hybrid, gene04849-v1.0-hybrid,
gene04867-v1.0-hybrid, gene04868-v1.0-hybrid, gene04869-v1.0-hybrid, gene04872-v1.0-hybrid, gene04883-v1.0-hybrid, gene04900-v1.0-hybrid, gene04910-v1.0-hybrid, gene04912-v1.0-hybrid, gene04924-v1.0-hybrid, gene04931-v1.0-hybrid, gene04957-v1.0-hybrid, gene04983-v1.0-hybrid, gene04985-v1.0-hybrid, gene05002-v1.0-hybrid, gene05012-v1.0-hybrid, gene05039-v1.0-hybrid, gene05040-v1.0-hybrid, gene05048-v1.0-hybrid, gene05049-v1.0-hybrid, gene05050-v1.0-hybrid, gene05070-v1.0-hybrid, gene05074-v1.0-hybrid, gene05075-v1.0-hybrid, gene05094-v1.0-hybrid, gene05107-v1.0-hybrid,
gene05130-v1.0-hybrid, gene05143-v1.0-hybrid, gene05164-v1.0-hybrid, gene05176-v1.0-hybrid, gene05183-v1.0-hybrid, gene05193-v1.0-hybrid, gene05198-v1.0-hybrid, gene05209-v1.0-hybrid, gene05224-v1.0-hybrid, gene05231-v1.0-hybrid, gene05241-v1.0-hybrid, gene05247-v1.0-hybrid, gene05272-v1.0-hybrid, gene05285-v1.0-hybrid, gene05298-v1.0-hybrid, gene05330-v1.0-hybrid, gene05352-v1.0-hybrid, gene05360-v1.0-hybrid, gene05364-v1.0-hybrid, gene05381-v1.0-hybrid, gene05415-v1.0-hybrid, gene05425-v1.0-hybrid, gene05447-v1.0-hybrid, gene05454-v1.0-hybrid, gene05484-v1.0-hybrid,
gene05492-v1.0-hybrid, gene05510-v1.0-hybrid, gene05533-v1.0-hybrid, gene05553-v1.0-hybrid, gene05562-v1.0-hybrid, gene05602-v1.0-hybrid, gene05620-v1.0-hybrid, gene05624-v1.0-hybrid, gene05638-v1.0-hybrid, gene05639-v1.0-hybrid, gene05668-v1.0-hybrid, gene05670-v1.0-hybrid, gene05675-v1.0-hybrid, gene05677-v1.0-hybrid, gene05690-v1.0-hybrid, gene05691-v1.0-hybrid, gene05700-v1.0-hybrid, gene05737-v1.0-hybrid, gene05742-v1.0-hybrid, gene05743-v1.0-hybrid, gene05748-v1.0-hybrid, gene05755-v1.0-hybrid, gene05788-v1.0-hybrid, gene05796-v1.0-hybrid, gene05805-v1.0-hybrid,
gene05816-v1.0-hybrid, gene05830-v1.0-hybrid, gene05834-v1.0-hybrid, gene05848-v1.0-hybrid, gene05855-v1.0-hybrid, gene05857-v1.0-hybrid, gene05868-v1.0-hybrid, gene05883-v1.0-hybrid, gene05889-v1.0-hybrid, gene05905-v1.0-hybrid, gene05919-v1.0-hybrid, gene05943-v1.0-hybrid, gene05959-v1.0-hybrid, gene05977-v1.0-hybrid, gene05986-v1.0-hybrid, gene05994-v1.0-hybrid, gene06003-v1.0-hybrid, gene06005-v1.0-hybrid, gene06006-v1.0-hybrid, gene06024-v1.0-hybrid, gene06038-v1.0-hybrid, gene06045-v1.0-hybrid, gene06062-v1.0-hybrid, gene06065-v1.0-hybrid, gene06070-v1.0-hybrid,
gene06076-v1.0-hybrid, gene06084-v1.0-hybrid, gene06095-v1.0-hybrid, gene06096-v1.0-hybrid, gene06101-v1.0-hybrid, gene06113-v1.0-hybrid, gene06121-v1.0-hybrid, gene06152-v1.0-hybrid, gene06160-v1.0-hybrid, gene06163-v1.0-hybrid, gene06164-v1.0-hybrid, gene06166-v1.0-hybrid, gene06167-v1.0-hybrid, gene06168-v1.0-hybrid, gene06175-v1.0-hybrid, gene06177-v1.0-hybrid, gene06178-v1.0-hybrid, gene06319-v1.0-hybrid, gene06372-v1.0-hybrid, gene06381-v1.0-hybrid, gene06385-v1.0-hybrid, gene06390-v1.0-hybrid, gene06406-v1.0-hybrid, gene06417-v1.0-hybrid, gene06419-v1.0-hybrid,
gene06425-v1.0-hybrid, gene06427-v1.0-hybrid, gene06430-v1.0-hybrid, gene06439-v1.0-hybrid, gene06444-v1.0-hybrid, gene06457-v1.0-hybrid, gene06458-v1.0-hybrid, gene06475-v1.0-hybrid, gene06477-v1.0-hybrid, gene06478-v1.0-hybrid, gene06508-v1.0-hybrid, gene06509-v1.0-hybrid, gene06511-v1.0-hybrid, gene06518-v1.0-hybrid, gene06523-v1.0-hybrid, gene06524-v1.0-hybrid, gene06525-v1.0-hybrid, gene06532-v1.0-hybrid, gene06547-v1.0-hybrid, gene06550-v1.0-hybrid, gene06560-v1.0-hybrid, gene06561-v1.0-hybrid, gene06567-v1.0-hybrid, gene06569-v1.0-hybrid, gene06577-v1.0-hybrid,
gene06578-v1.0-hybrid, gene06600-v1.0-hybrid, gene06601-v1.0-hybrid, gene06603-v1.0-hybrid, gene06621-v1.0-hybrid, gene06624-v1.0-hybrid, gene06625-v1.0-hybrid, gene06633-v1.0-hybrid, gene06636-v1.0-hybrid, gene06637-v1.0-hybrid, gene06645-v1.0-hybrid, gene06656-v1.0-hybrid, gene06677-v1.0-hybrid, gene06682-v1.0-hybrid, gene06689-v1.0-hybrid, gene06701-v1.0-hybrid, gene06721-v1.0-hybrid, gene06723-v1.0-hybrid, gene06724-v1.0-hybrid, gene06732-v1.0-hybrid, gene06738-v1.0-hybrid, gene06744-v1.0-hybrid, gene06746-v1.0-hybrid, gene06749-v1.0-hybrid, gene06750-v1.0-hybrid,
gene06752-v1.0-hybrid, gene06763-v1.0-hybrid, gene06791-v1.0-hybrid, gene06792-v1.0-hybrid, gene06801-v1.0-hybrid, gene06804-v1.0-hybrid, gene06816-v1.0-hybrid, gene06817-v1.0-hybrid, gene06824-v1.0-hybrid, gene06827-v1.0-hybrid, gene06833-v1.0-hybrid, gene06834-v1.0-hybrid, gene06842-v1.0-hybrid, gene06844-v1.0-hybrid, gene06863-v1.0-hybrid, gene06866-v1.0-hybrid, gene06873-v1.0-hybrid, gene06879-v1.0-hybrid, gene06892-v1.0-hybrid, gene06893-v1.0-hybrid, gene06894-v1.0-hybrid, gene07040-v1.0-hybrid, gene07041-v1.0-hybrid, gene07046-v1.0-hybrid, gene07056-v1.0-hybrid,
gene07061-v1.0-hybrid, gene07072-v1.0-hybrid, gene07073-v1.0-hybrid, gene07332-v1.0-hybrid, gene07334-v1.0-hybrid, gene07351-v1.0-hybrid, gene07363-v1.0-hybrid, gene07366-v1.0-hybrid, gene07386-v1.0-hybrid, gene07392-v1.0-hybrid, gene07399-v1.0-hybrid, gene07408-v1.0-hybrid, gene07414-v1.0-hybrid, gene07423-v1.0-hybrid, gene07441-v1.0-hybrid, gene07442-v1.0-hybrid, gene07467-v1.0-hybrid, gene07512-v1.0-hybrid, gene07525-v1.0-hybrid, gene07531-v1.0-hybrid, gene07543-v1.0-hybrid, gene07557-v1.0-hybrid, gene07566-v1.0-hybrid, gene07572-v1.0-hybrid, gene07583-v1.0-hybrid,
gene07588-v1.0-hybrid, gene07589-v1.0-hybrid, gene07593-v1.0-hybrid, gene07599-v1.0-hybrid, gene07606-v1.0-hybrid, gene07618-v1.0-hybrid, gene07626-v1.0-hybrid, gene07627-v1.0-hybrid, gene07661-v1.0-hybrid, gene07664-v1.0-hybrid, gene07667-v1.0-hybrid, gene07680-v1.0-hybrid, gene07695-v1.0-hybrid, gene07698-v1.0-hybrid, gene07700-v1.0-hybrid, gene07701-v1.0-hybrid, gene07707-v1.0-hybrid, gene07708-v1.0-hybrid, gene07724-v1.0-hybrid, gene07733-v1.0-hybrid, gene07734-v1.0-hybrid, gene07737-v1.0-hybrid, gene07741-v1.0-hybrid, gene07748-v1.0-hybrid, gene07770-v1.0-hybrid,
gene07786-v1.0-hybrid, gene07808-v1.0-hybrid, gene07829-v1.0-hybrid, gene07866-v1.0-hybrid, gene07871-v1.0-hybrid, gene07890-v1.0-hybrid, gene07891-v1.0-hybrid, gene07899-v1.0-hybrid, gene07915-v1.0-hybrid, gene07922-v1.0-hybrid, gene07926-v1.0-hybrid, gene07928-v1.0-hybrid, gene07929-v1.0-hybrid, gene07935-v1.0-hybrid, gene07940-v1.0-hybrid, gene07951-v1.0-hybrid, gene07954-v1.0-hybrid, gene07957-v1.0-hybrid, gene07961-v1.0-hybrid, gene07976-v1.0-hybrid, gene07983-v1.0-hybrid, gene07994-v1.0-hybrid, gene08016-v1.0-hybrid, gene08019-v1.0-hybrid, gene08024-v1.0-hybrid,
gene08058-v1.0-hybrid, gene08099-v1.0-hybrid, gene08107-v1.0-hybrid, gene08127-v1.0-hybrid, gene08152-v1.0-hybrid, gene08157-v1.0-hybrid, gene08162-v1.0-hybrid, gene08171-v1.0-hybrid, gene08172-v1.0-hybrid, gene08180-v1.0-hybrid, gene08194-v1.0-hybrid, gene08206-v1.0-hybrid, gene08217-v1.0-hybrid, gene08218-v1.0-hybrid, gene08223-v1.0-hybrid, gene08235-v1.0-hybrid, gene08243-v1.0-hybrid, gene08246-v1.0-hybrid, gene08249-v1.0-hybrid, gene08258-v1.0-hybrid, gene08273-v1.0-hybrid, gene08287-v1.0-hybrid, gene08292-v1.0-hybrid, gene08293-v1.0-hybrid, gene08295-v1.0-hybrid,
gene08323-v1.0-hybrid, gene08329-v1.0-hybrid, gene08333-v1.0-hybrid, gene08349-v1.0-hybrid, gene08356-v1.0-hybrid, gene08379-v1.0-hybrid, gene08388-v1.0-hybrid, gene08423-v1.0-hybrid, gene08432-v1.0-hybrid, gene08446-v1.0-hybrid, gene08454-v1.0-hybrid, gene08470-v1.0-hybrid, gene08473-v1.0-hybrid, gene08474-v1.0-hybrid, gene08477-v1.0-hybrid, gene08478-v1.0-hybrid, gene08487-v1.0-hybrid, gene08497-v1.0-hybrid, gene08501-v1.0-hybrid, gene08502-v1.0-hybrid, gene08508-v1.0-hybrid, gene08512-v1.0-hybrid, gene08522-v1.0-hybrid, gene08526-v1.0-hybrid, gene08531-v1.0-hybrid,
gene08537-v1.0-hybrid, gene08538-v1.0-hybrid, gene08564-v1.0-hybrid, gene08566-v1.0-hybrid, gene08568-v1.0-hybrid, gene08575-v1.0-hybrid, gene08581-v1.0-hybrid, gene08585-v1.0-hybrid, gene08586-v1.0-hybrid, gene08594-v1.0-hybrid, gene08621-v1.0-hybrid, gene08649-v1.0-hybrid, gene08656-v1.0-hybrid, gene08664-v1.0-hybrid, gene08666-v1.0-hybrid, gene08672-v1.0-hybrid, gene08691-v1.0-hybrid, gene08692-v1.0-hybrid, gene08702-v1.0-hybrid, gene08726-v1.0-hybrid, gene08766-v1.0-hybrid, gene08817-v1.0-hybrid, gene08819-v1.0-hybrid, gene08841-v1.0-hybrid, gene08852-v1.0-hybrid,
gene08859-v1.0-hybrid, gene08863-v1.0-hybrid, gene08864-v1.0-hybrid, gene08875-v1.0-hybrid, gene08876-v1.0-hybrid, gene08895-v1.0-hybrid, gene08897-v1.0-hybrid, gene08905-v1.0-hybrid, gene08932-v1.0-hybrid, gene08933-v1.0-hybrid, gene08941-v1.0-hybrid, gene09022-v1.0-hybrid, gene09023-v1.0-hybrid, gene09036-v1.0-hybrid, gene09041-v1.0-hybrid, gene09051-v1.0-hybrid, gene09055-v1.0-hybrid, gene09056-v1.0-hybrid, gene09104-v1.0-hybrid, gene09110-v1.0-hybrid, gene09121-v1.0-hybrid, gene09134-v1.0-hybrid, gene09142-v1.0-hybrid, gene09143-v1.0-hybrid, gene09148-v1.0-hybrid,
gene09156-v1.0-hybrid, gene09167-v1.0-hybrid, gene09171-v1.0-hybrid, gene09176-v1.0-hybrid, gene09187-v1.0-hybrid, gene09201-v1.0-hybrid, gene09205-v1.0-hybrid, gene09220-v1.0-hybrid, gene09237-v1.0-hybrid, gene09240-v1.0-hybrid, gene09254-v1.0-hybrid, gene09255-v1.0-hybrid, gene09269-v1.0-hybrid, gene09284-v1.0-hybrid, gene09285-v1.0-hybrid, gene09290-v1.0-hybrid, gene09313-v1.0-hybrid, gene09327-v1.0-hybrid, gene09336-v1.0-hybrid, gene09340-v1.0-hybrid, gene09369-v1.0-hybrid, gene09370-v1.0-hybrid, gene09381-v1.0-hybrid, gene09392-v1.0-hybrid, gene09394-v1.0-hybrid,
gene09407-v1.0-hybrid, gene09411-v1.0-hybrid, gene09412-v1.0-hybrid, gene09448-v1.0-hybrid, gene09463-v1.0-hybrid, gene09482-v1.0-hybrid, gene09496-v1.0-hybrid, gene09506-v1.0-hybrid, gene09507-v1.0-hybrid, gene09509-v1.0-hybrid, gene09512-v1.0-hybrid, gene09515-v1.0-hybrid, gene09533-v1.0-hybrid, gene09535-v1.0-hybrid, gene09540-v1.0-hybrid, gene09559-v1.0-hybrid, gene09560-v1.0-hybrid, gene09561-v1.0-hybrid, gene09567-v1.0-hybrid, gene09580-v1.0-hybrid, gene09587-v1.0-hybrid, gene09599-v1.0-hybrid, gene09614-v1.0-hybrid, gene09624-v1.0-hybrid, gene09633-v1.0-hybrid,
gene09641-v1.0-hybrid, gene09664-v1.0-hybrid, gene09666-v1.0-hybrid, gene09669-v1.0-hybrid, gene09688-v1.0-hybrid, gene09696-v1.0-hybrid, gene09699-v1.0-hybrid, gene09714-v1.0-hybrid, gene09715-v1.0-hybrid, gene09722-v1.0-hybrid, gene09735-v1.0-hybrid, gene09762-v1.0-hybrid, gene09797-v1.0-hybrid, gene09798-v1.0-hybrid, gene09801-v1.0-hybrid, gene09823-v1.0-hybrid, gene09847-v1.0-hybrid, gene09848-v1.0-hybrid, gene09886-v1.0-hybrid, gene09887-v1.0-hybrid, gene09895-v1.0-hybrid, gene09896-v1.0-hybrid, gene09898-v1.0-hybrid, gene09903-v1.0-hybrid, gene09931-v1.0-hybrid,
gene09939-v1.0-hybrid, gene09944-v1.0-hybrid, gene09945-v1.0-hybrid, gene09996-v1.0-hybrid, gene10001-v1.0-hybrid, gene10002-v1.0-hybrid, gene10013-v1.0-hybrid, gene10016-v1.0-hybrid, gene10018-v1.0-hybrid, gene10033-v1.0-hybrid, gene10035-v1.0-hybrid, gene10036-v1.0-hybrid, gene10037-v1.0-hybrid, gene10040-v1.0-hybrid, gene10049-v1.0-hybrid, gene10062-v1.0-hybrid, gene10077-v1.0-hybrid, gene10094-v1.0-hybrid, gene10098-v1.0-hybrid, gene10099-v1.0-hybrid, gene10109-v1.0-hybrid, gene10141-v1.0-hybrid, gene10153-v1.0-hybrid, gene10166-v1.0-hybrid, gene10167-v1.0-hybrid,
gene10182-v1.0-hybrid, gene10183-v1.0-hybrid, gene10202-v1.0-hybrid, gene10204-v1.0-hybrid, gene10232-v1.0-hybrid, gene10233-v1.0-hybrid, gene10240-v1.0-hybrid, gene10241-v1.0-hybrid, gene10251-v1.0-hybrid, gene10256-v1.0-hybrid, gene10261-v1.0-hybrid, gene10267-v1.0-hybrid, gene10272-v1.0-hybrid, gene10283-v1.0-hybrid, gene10292-v1.0-hybrid, gene10293-v1.0-hybrid, gene10299-v1.0-hybrid, gene10321-v1.0-hybrid, gene10329-v1.0-hybrid, gene10338-v1.0-hybrid, gene10343-v1.0-hybrid, gene10352-v1.0-hybrid, gene10356-v1.0-hybrid, gene10359-v1.0-hybrid, gene10368-v1.0-hybrid,
gene10385-v1.0-hybrid, gene10393-v1.0-hybrid, gene10398-v1.0-hybrid, gene10399-v1.0-hybrid, gene10406-v1.0-hybrid, gene10410-v1.0-hybrid, gene10413-v1.0-hybrid, gene10421-v1.0-hybrid, gene10469-v1.0-hybrid, gene10475-v1.0-hybrid, gene10536-v1.0-hybrid, gene10554-v1.0-hybrid, gene10558-v1.0-hybrid, gene10563-v1.0-hybrid, gene10574-v1.0-hybrid, gene10577-v1.0-hybrid, gene10579-v1.0-hybrid, gene10580-v1.0-hybrid, gene10581-v1.0-hybrid, gene10582-v1.0-hybrid, gene10584-v1.0-hybrid, gene10594-v1.0-hybrid, gene10597-v1.0-hybrid, gene10610-v1.0-hybrid, gene10613-v1.0-hybrid,
gene10618-v1.0-hybrid, gene10640-v1.0-hybrid, gene10651-v1.0-hybrid, gene10664-v1.0-hybrid, gene10690-v1.0-hybrid, gene10697-v1.0-hybrid, gene10718-v1.0-hybrid, gene10724-v1.0-hybrid, gene10731-v1.0-hybrid, gene10744-v1.0-hybrid, gene10752-v1.0-hybrid, gene10756-v1.0-hybrid, gene10769-v1.0-hybrid, gene10774-v1.0-hybrid, gene10775-v1.0-hybrid, gene10780-v1.0-hybrid, gene10792-v1.0-hybrid, gene10796-v1.0-hybrid, gene10812-v1.0-hybrid, gene10813-v1.0-hybrid, gene10817-v1.0-hybrid, gene10818-v1.0-hybrid, gene10819-v1.0-hybrid, gene10826-v1.0-hybrid, gene10839-v1.0-hybrid,
gene10844-v1.0-hybrid, gene10850-v1.0-hybrid, gene10854-v1.0-hybrid, gene10855-v1.0-hybrid, gene10871-v1.0-hybrid, gene10876-v1.0-hybrid, gene10878-v1.0-hybrid, gene10879-v1.0-hybrid, gene10892-v1.0-hybrid, gene10906-v1.0-hybrid, gene10912-v1.0-hybrid, gene10920-v1.0-hybrid, gene10926-v1.0-hybrid, gene10944-v1.0-hybrid, gene10949-v1.0-hybrid, gene10955-v1.0-hybrid, gene10970-v1.0-hybrid, gene10973-v1.0-hybrid, gene10974-v1.0-hybrid, gene10976-v1.0-hybrid, gene10977-v1.0-hybrid, gene10979-v1.0-hybrid, gene10980-v1.0-hybrid, gene10988-v1.0-hybrid, gene10992-v1.0-hybrid,
gene10993-v1.0-hybrid, gene10998-v1.0-hybrid, gene11012-v1.0-hybrid, gene11013-v1.0-hybrid, gene11018-v1.0-hybrid, gene11024-v1.0-hybrid, gene11039-v1.0-hybrid, gene11092-v1.0-hybrid, gene11093-v1.0-hybrid, gene11109-v1.0-hybrid, gene11110-v1.0-hybrid, gene11119-v1.0-hybrid, gene11129-v1.0-hybrid, gene11132-v1.0-hybrid, gene11133-v1.0-hybrid, gene11137-v1.0-hybrid, gene11162-v1.0-hybrid, gene11164-v1.0-hybrid, gene11175-v1.0-hybrid, gene11178-v1.0-hybrid, gene11192-v1.0-hybrid, gene11198-v1.0-hybrid, gene11205-v1.0-hybrid, gene11207-v1.0-hybrid, gene11210-v1.0-hybrid,
gene11216-v1.0-hybrid, gene11235-v1.0-hybrid, gene11248-v1.0-hybrid, gene11257-v1.0-hybrid, gene11264-v1.0-hybrid, gene11266-v1.0-hybrid, gene11273-v1.0-hybrid, gene11275-v1.0-hybrid, gene11282-v1.0-hybrid, gene11293-v1.0-hybrid, gene11297-v1.0-hybrid, gene11301-v1.0-hybrid, gene11308-v1.0-hybrid, gene11311-v1.0-hybrid, gene11314-v1.0-hybrid, gene11315-v1.0-hybrid, gene11322-v1.0-hybrid, gene11324-v1.0-hybrid, gene11325-v1.0-hybrid, gene11326-v1.0-hybrid, gene11331-v1.0-hybrid, gene11333-v1.0-hybrid, gene11340-v1.0-hybrid, gene11341-v1.0-hybrid, gene11350-v1.0-hybrid,
gene11354-v1.0-hybrid, gene11379-v1.0-hybrid, gene11380-v1.0-hybrid, gene11400-v1.0-hybrid, gene11407-v1.0-hybrid, gene11408-v1.0-hybrid, gene11420-v1.0-hybrid, gene11425-v1.0-hybrid, gene11461-v1.0-hybrid, gene11469-v1.0-hybrid, gene11492-v1.0-hybrid, gene11495-v1.0-hybrid, gene11504-v1.0-hybrid, gene11507-v1.0-hybrid, gene11508-v1.0-hybrid, gene11509-v1.0-hybrid, gene11510-v1.0-hybrid, gene11512-v1.0-hybrid, gene11513-v1.0-hybrid, gene11521-v1.0-hybrid, gene11541-v1.0-hybrid, gene11542-v1.0-hybrid, gene11543-v1.0-hybrid, gene11559-v1.0-hybrid, gene11569-v1.0-hybrid,
gene11580-v1.0-hybrid, gene11604-v1.0-hybrid, gene11628-v1.0-hybrid, gene11645-v1.0-hybrid, gene11653-v1.0-hybrid, gene11656-v1.0-hybrid, gene11662-v1.0-hybrid, gene11682-v1.0-hybrid, gene11717-v1.0-hybrid, gene11723-v1.0-hybrid, gene11752-v1.0-hybrid, gene11755-v1.0-hybrid, gene11762-v1.0-hybrid, gene11773-v1.0-hybrid, gene11776-v1.0-hybrid, gene11778-v1.0-hybrid, gene11797-v1.0-hybrid, gene11798-v1.0-hybrid, gene11806-v1.0-hybrid, gene11812-v1.0-hybrid, gene11816-v1.0-hybrid, gene11825-v1.0-hybrid, gene11829-v1.0-hybrid, gene11830-v1.0-hybrid, gene11837-v1.0-hybrid,
gene11843-v1.0-hybrid, gene11848-v1.0-hybrid, gene11855-v1.0-hybrid, gene11861-v1.0-hybrid, gene11873-v1.0-hybrid, gene11891-v1.0-hybrid, gene11893-v1.0-hybrid, gene11900-v1.0-hybrid, gene11903-v1.0-hybrid, gene11943-v1.0-hybrid, gene11945-v1.0-hybrid, gene11951-v1.0-hybrid, gene11964-v1.0-hybrid, gene12002-v1.0-hybrid, gene12003-v1.0-hybrid, gene12011-v1.0-hybrid, gene12012-v1.0-hybrid, gene12016-v1.0-hybrid, gene12019-v1.0-hybrid, gene12022-v1.0-hybrid, gene12033-v1.0-hybrid, gene12036-v1.0-hybrid, gene12039-v1.0-hybrid, gene12052-v1.0-hybrid, gene12053-v1.0-hybrid

Regulon: gene11636-v1.0-hybrid targets
